NID1: predicted functional interactions
Reactome functional interaction network. Organism: Homo sapiens.

NID1 has a predicted functional interaction (classifier score) with COL4A1 (0.93), FBLN1 (0.92), FBLN2 (0.96), FGA (0.91), FGB (0.91), NID2 (0.92).